One subsystem of AGORA2 uncultured Ruminococcus sp ERR1022403, a genome-scale metabolic model of uncultured Ruminococcus sp ERR1022403, version 2.01: 17 reactions and 19 genes.

1. Cytosine Deaminase, EC 3.5.4.1
   cytosine + H2O + H+ → Ammonium + uracil  (cytosol)
   Genes: uncultured_Ruminococcus_sp_ERR1022403.RAST.CDS.2856
   Rhea 20608; KEGG R00974; MetaNetX MNXR96927

2. Pyrimidine-Nucleoside Phosphorylase (Uracil), EC 2.4.2.2, 2.4.2.3
   phosphate + Uridine ⇌ alpha-D-Ribose 1-phosphate + uracil  (cytosol)
   Genes: uncultured_Ruminococcus_sp_ERR1022403.RAST.CDS.2049 or (uncultured_Ruminococcus_sp_ERR1022403.RAST.CDS.4316 or uncultured_Ruminococcus_sp_ERR1022403.RAST.CDS.1401)
   Rhea 24391; KEGG R01876; MetaNetX MNXR103377

3. pyrimidine nucleoside phosphorylase cytosine, EC 2.4.2.2
   cytosine + alpha-D-Ribose 1-phosphate ⇌ Cytidine + phosphate  (cytosol)
   Genes: uncultured_Ruminococcus_sp_ERR1022403.RAST.CDS.1401 or uncultured_Ruminococcus_sp_ERR1022403.RAST.CDS.4316
   MetaNetX MNXR4547

4. Cytidine Deaminase, EC 3.5.4.5
   Cytidine + H2O + H+ → Ammonium + Uridine  (cytosol)
   Genes: uncultured_Ruminococcus_sp_ERR1022403.RAST.CDS.4321 or uncultured_Ruminococcus_sp_ERR1022403.RAST.CDS.576 or uncultured_Ruminococcus_sp_ERR1022403.RAST.CDS.634
   Rhea 16072; KEGG R01878; MetaNetX MNXR97039

5. dCMP deaminase irreversible
   dCMP + H2O + H+ → dUMP + Ammonium  (cytosol)
   Genes: uncultured_Ruminococcus_sp_ERR1022403.RAST.CDS.4161

6. 5-Nucleotidase (dUMP), EC 3.1.3.5, 3.1.3.89
   dUMP + H2O → Deoxyuridine + phosphate  (cytosol)
   Genes: uncultured_Ruminococcus_sp_ERR1022403.RAST.CDS.1668 or uncultured_Ruminococcus_sp_ERR1022403.RAST.CDS.1668 or uncultured_Ruminococcus_sp_ERR1022403.RAST.CDS.4572 or (uncultured_Ruminococcus_sp_ERR1022403.RAST.CDS.2323 or uncultured_Ruminococcus_sp_ERR1022403.RAST.CDS.1186 or uncultured_Ruminococcus_sp_ERR1022403.RAST.CDS.2321)
   Rhea 29358; KEGG R02102; MetaNetX MNXR102028

7. Dihydropyrimidinase (5, 6-Dihydrouracil), EC 3.5.2.2
   5,6-dihydrouracil + H2O → N-carbamoyl-beta-alaninate + H+  (cytosol)
   Genes: uncultured_Ruminococcus_sp_ERR1022403.RAST.CDS.4123
   Rhea 16124; KEGG R02269; MetaNetX MNXR97432

8. Dihydropyrimidinase (Dihydrothymine), EC 3.5.2.2
   5,6-dihydrothymine + H2O → 3-Ureidoisobutyrate + H+  (cytosol)
   Genes: uncultured_Ruminococcus_sp_ERR1022403.RAST.CDS.4123
   MetaNetX MNXR97433

9. DUTP Diphosphatase, EC 3.6.1.-, 3.6.1.23, 3.6.1.9
   dUTP + H2O → dUMP + H+ + Diphosphate  (cytosol)
   Genes: uncultured_Ruminococcus_sp_ERR1022403.RAST.CDS.1398 or uncultured_Ruminococcus_sp_ERR1022403.RAST.CDS.5239 or uncultured_Ruminococcus_sp_ERR1022403.RAST.CDS.4835
   Rhea 10251; KEGG R02100; MetaNetX MNXR97822

10. 5-Methylcytosine aminohydrolase, EC 3.5.4.1
   5-Methylcytosine + H2O + H+ → Ammonium + Thymine  (cytosol)
   Genes: uncultured_Ruminococcus_sp_ERR1022403.RAST.CDS.2856
   MetaNetX MNXR83288

11. Thymidine Phosphorylase, EC 2.4.2.2, 2.4.2.4
   phosphate + Thymidine ⇌ 2-Deoxy-D-ribose 1-phosphate + Thymine  (cytosol)
   Genes: uncultured_Ruminococcus_sp_ERR1022403.RAST.CDS.4316 or uncultured_Ruminococcus_sp_ERR1022403.RAST.CDS.1401
   KEGG R01570; MetaNetX MNXR104887

12. 5-Nucleotidase (dCMP), EC 3.1.3.5, 3.1.3.89
   dCMP + H2O → Deoxycytidine + phosphate  (cytosol)
   Genes: uncultured_Ruminococcus_sp_ERR1022403.RAST.CDS.4572 or uncultured_Ruminococcus_sp_ERR1022403.RAST.CDS.1668 or (uncultured_Ruminococcus_sp_ERR1022403.RAST.CDS.2321 or uncultured_Ruminococcus_sp_ERR1022403.RAST.CDS.1186 or uncultured_Ruminococcus_sp_ERR1022403.RAST.CDS.2323)
   Rhea 29366; KEGG R01664; MetaNetX MNXR102033

13. Deoxycytidine Deaminase, EC 3.5.4.5
   Deoxycytidine + H2O + H+ → Deoxyuridine + Ammonium  (cytosol)
   Genes: uncultured_Ruminococcus_sp_ERR1022403.RAST.CDS.576 or uncultured_Ruminococcus_sp_ERR1022403.RAST.CDS.634 or uncultured_Ruminococcus_sp_ERR1022403.RAST.CDS.4321
   Rhea 13436; KEGG R02485; MetaNetX MNXR97207

14. 5-Nucleotidase (CMP), EC 3.1.3.5, 3.1.3.91
   CMP + H2O → Cytidine + phosphate  (cytosol)
   Genes: (uncultured_Ruminococcus_sp_ERR1022403.RAST.CDS.2323 or uncultured_Ruminococcus_sp_ERR1022403.RAST.CDS.1186 or uncultured_Ruminococcus_sp_ERR1022403.RAST.CDS.2321) or uncultured_Ruminococcus_sp_ERR1022403.RAST.CDS.4572 or uncultured_Ruminococcus_sp_ERR1022403.RAST.CDS.1668
   Rhea 29370; KEGG R00511; MetaNetX MNXR102034

15. 5-Nucleotidase (dTMP), EC 3.1.3.35, 3.1.3.5, 3.1.3.89
   dTMP + H2O → phosphate + Thymidine  (cytosol)
   Genes: uncultured_Ruminococcus_sp_ERR1022403.RAST.CDS.1668 or uncultured_Ruminococcus_sp_ERR1022403.RAST.CDS.4572 or (uncultured_Ruminococcus_sp_ERR1022403.RAST.CDS.2321 or uncultured_Ruminococcus_sp_ERR1022403.RAST.CDS.1186 or uncultured_Ruminococcus_sp_ERR1022403.RAST.CDS.2323)
   Rhea 11083; KEGG R01569; MetaNetX MNXR102035

16. P1,P4-Bis(5-nucleosyl)-tetraphosphate nucleotidohydrolase, EC 3.6.1.17
   H2O + P1,P4-Bis(5-uridyl) tetraphosphate; UppppU ⇌ 2 H+ + UMP + UTP  (cytosol)
   Genes: uncultured_Ruminococcus_sp_ERR1022403.RAST.CDS.4985 or uncultured_Ruminococcus_sp_ERR1022403.RAST.CDS.4146
   MetaNetX MNXR73713

17. 5-Nucleotidase (UMP), EC 3.1.3.5
   H2O + UMP → phosphate + Uridine  (cytosol)
   Genes: (uncultured_Ruminococcus_sp_ERR1022403.RAST.CDS.2321 or uncultured_Ruminococcus_sp_ERR1022403.RAST.CDS.1186 or uncultured_Ruminococcus_sp_ERR1022403.RAST.CDS.2323) or uncultured_Ruminococcus_sp_ERR1022403.RAST.CDS.4572 or uncultured_Ruminococcus_sp_ERR1022403.RAST.CDS.1668
   Rhea 29362; KEGG R00963; MetaNetX MNXR102032

Genes: uncultured_Ruminococcus_sp_ERR1022403.RAST.CDS.2856, uncultured_Ruminococcus_sp_ERR1022403.RAST.CDS.4321, uncultured_Ruminococcus_sp_ERR1022403.RAST.CDS.576, uncultured_Ruminococcus_sp_ERR1022403.RAST.CDS.634, uncultured_Ruminococcus_sp_ERR1022403.RAST.CDS.4161, uncultured_Ruminococcus_sp_ERR1022403.RAST.CDS.4123, uncultured_Ruminococcus_sp_ERR1022403.RAST.CDS.1398, uncultured_Ruminococcus_sp_ERR1022403.RAST.CDS.5239, uncultured_Ruminococcus_sp_ERR1022403.RAST.CDS.4835, uncultured_Ruminococcus_sp_ERR1022403.RAST.CDS.1668, uncultured_Ruminococcus_sp_ERR1022403.RAST.CDS.4572, uncultured_Ruminococcus_sp_ERR1022403.RAST.CDS.2323, uncultured_Ruminococcus_sp_ERR1022403.RAST.CDS.1186, uncultured_Ruminococcus_sp_ERR1022403.RAST.CDS.2321, uncultured_Ruminococcus_sp_ERR1022403.RAST.CDS.1401, uncultured_Ruminococcus_sp_ERR1022403.RAST.CDS.4316, uncultured_Ruminococcus_sp_ERR1022403.RAST.CDS.2049, uncultured_Ruminococcus_sp_ERR1022403.RAST.CDS.4985, uncultured_Ruminococcus_sp_ERR1022403.RAST.CDS.4146

Subsystem: Pyrimidine catabolism